Organism: Nocardioides oleivorans. Proteins placed by automatic annotation (unreviewed entries).

Other members. Genes: EUA93_10520 (A0A4Q2RZK4)

Pathway: protein glycosylation (protein modification) in Nocardioides oleivorans.
